Organism: Methylobacterium oryzihabitans. Proteins placed by automatic annotation (unreviewed entries).

Sub-pathway: GMP from guanine
Step 1 of 1: hypoxanthine phosphoribosyltransferase (EC 2.4.2.8); xanthine phosphoribosyltransferase (EC 2.4.2.22). Genes: gpt (EOE48_23235, A0A3S2V618)
  IMP + diphosphate = hypoxanthine + 5-phospho-alpha-D-ribose 1-diphosphate [RHEA:17973]
  GMP + diphosphate = guanine + 5-phospho-alpha-D-ribose 1-diphosphate [RHEA:25424]
  XMP + diphosphate = xanthine + 5-phospho-alpha-D-ribose 1-diphosphate [RHEA:10800]

Pathway: GMP biosynthesis via salvage pathway (purine metabolism) in Methylobacterium oryzihabitans.
